One subsystem of EMBL GEMs Leisingera daeponensis DSM 23529, a genome-scale metabolic model of Leisingera daeponensis DSM 23529: 5 reactions and 5 genes.
The model file names no subsystems; reactions are grouped by the subsystem or pathway that their identifiers have in BiGG, VMH, KEGG or MetaCyc, so a group may be only a fragment of its pathway.

1. Nicotinate-mononucleotide adenylyltransferase, EC 6.3.5.1
   ATP + Deamino-NAD+ + L-Glutamine + H2O → AMP + L-Glutamate + H+ + NAD+ + Diphosphate  (cytosol)
   Genes: WP_027245620.1

2. Nicotinamide ribonucleotide phosphohydrolase, EC 3.1.3.5
   H2O + NMN → Phosphate + N Ribosylnicotinamide C11H15N2O5  (cytosol)
   Genes: WP_008556852.1 or WP_008557109.1 or WP_027244156.1

3. Purine nucleoside phosphorylase, EC 2.4.2.1
   Phosphate + N Ribosylnicotinamide C11H15N2O5 ⇌ H+ + Nicotinamide + Alpha-D-Ribose 1-phosphate  (cytosol)
   Genes: WP_008554791.1

4. Nicotinate D-ribonucleotide synthase (ATP), EC 2.7.1.173
   ATP + Nicotinate D-ribonucleoside → ADP + H+ + Nicotinate D-ribonucleotide  (cytosol)
   Genes: WP_008556852.1 or WP_027244156.1

5. 5'-nucleotidase, EC 3.1.3.5
   H2O + Nicotinate D-ribonucleotide → Phosphate + Nicotinate D-ribonucleoside  (cytosol)
   Genes: WP_008557109.1

Genes: WP_027245620.1, WP_008556852.1, WP_027244156.1, WP_008557109.1, WP_008554791.1

Subsystem: NAD Metabolism